16bestgem Dictyota dichotoma MALE: toxoflavin biosynthesis
Organism: Dictyota dichotoma
4 reactions and 8 genes.

- 4 H2O + GTP -> 3 H+ + 2 phosphate + 2,5-diamino-6-(5-phospho-D-ribosylamino)pyrimidin-4(3H)-one + formate in the cytosol. GTP 7,8-8,9-dihydrolase (pyrophosphate-forming), encoded by (D_dichotoma_M_contig167_4625_1) or (D_dichotoma_M_contig313_10821_1) or (D_dichotoma_M_contig718_18078_1) or (D_dichotoma_M_contig311_10776_1) or (D_dichotoma_M_contig240_8209_1) or (D_dichotoma_M_contig1452_3316_1).
- H+ + H2O + 2,5-diamino-6-(5-phospho-D-ribosylamino)pyrimidin-4(3H)-one -> 5-amino-6-(5-phospho-D-ribosylamino)uracil + ammonium in the cytosol. 2,5-Diamino-6-hydroxy-4-(5-phosphoribosylamino)-pyrimidine, encoded by (D_dichotoma_M_contig240_8209_1) or (D_dichotoma_M_contig311_10776_1) or (D_dichotoma_M_contig352_11926_1).
- 5-amino-6-(5-phospho-D-ribosylamino)uracil + NADPH + H+ -> 5-amino-6-(5-phospho-D-ribitylamino)uracil + NADP+ in the cytosol. 5-amino-6-(5-phosphoribitylamino)uracil:NADP+ 1'-oxidoreductase, encoded by (D_dichotoma_M_contig240_8209_1) or (D_dichotoma_M_contig311_10776_1) or (D_dichotoma_M_contig352_11926_1).
- 5-amino-6-(5-phospho-D-ribitylamino)uracil + H2O -> 5-amino-6-(D-ribitylamino)uracil + phosphate in the cytosol. pyrimidine phosphatase, encoded by D_dichotoma_M_contig2034_6498_1.

Genes: D_dichotoma_M_contig167_4625_1, D_dichotoma_M_contig313_10821_1, D_dichotoma_M_contig718_18078_1, D_dichotoma_M_contig311_10776_1, D_dichotoma_M_contig240_8209_1, D_dichotoma_M_contig1452_3316_1, D_dichotoma_M_contig352_11926_1, D_dichotoma_M_contig2034_6498_1